Solute transport > primary active transport > V-type ATPase complex > membrane V0 subcomplex
Petunia axillaris, MapMan bin assignment (PLAZA 5.0)

Identifier: 24.1.1.1
Parent bin: Solute transport > primary active transport > V-type ATPase complex
Child terms with annotated genes: Solute transport > primary active transport > V-type ATPase complex > membrane V0 subcomplex > subunit a (4); Solute transport > primary active transport > V-type ATPase complex > membrane V0 subcomplex > subunit c (8); Solute transport > primary active transport > V-type ATPase complex > membrane V0 subcomplex > subunit d (2); Solute transport > primary active transport > V-type ATPase complex > membrane V0 subcomplex > subunit e (1)

Solute transport > primary active transport > V-type ATPase complex > membrane V0 subcomplex > subunit a (4):
Peaxi162Scf00016g00244, Peaxi162Scf00072g00236, Peaxi162Scf00389g00420, Peaxi162Scf00831g00213

Solute transport > primary active transport > V-type ATPase complex > membrane V0 subcomplex > subunit c (8):
Peaxi162Scf00016g00008 Peaxi162Scf00064g00059 Peaxi162Scf00186g00014 Peaxi162Scf00207g00754 Peaxi162Scf00251g01120 Peaxi162Scf00287g01313 Peaxi162Scf00538g00127 Peaxi162Scf00684g00121

Solute transport > primary active transport > V-type ATPase complex > membrane V0 subcomplex > subunit d (2):
Peaxi162Scf00163g00105, Peaxi162Scf00061g02912

Solute transport > primary active transport > V-type ATPase complex > membrane V0 subcomplex > subunit e (1):
Peaxi162Scf00007g00125
